Organism: Saccharum spontaneum
Source: WildsugarcaneCyc enzyme list, placed on PMN pathways by enzyme name (computationally predicted pathway/genome database)

Steps:
1. L-leucine + 2-oxoglutarate <=> L-glutamate + 4-methyl-2-oxopentanoate (EC 2.6.1.6, 2.6.1.42)
   enzyme: leucine transaminase, encoded by SSPON.01G0000340-3D, SSPON.01G0057720-1D, SSPON.01G0039460-2D, SSPON.05G0005440-1A, SSPON.02G0008440-1A, SSPON.01G0036410-1B, SSPON.01G0036410-1P, SSPON.01G0039450-1B, SSPON.01G0039460-1B, SSPON.03G0025170-2B, SSPON.01G0000340-2C, SSPON.07G0028030-2C, SSPON.01G0036410-2C, SSPON.01G0039450-2C, SSPON.01G0000340-1A
2. 4-methyl-2-oxopentanoate + coenzyme A + NAD+ => isovaleryl-CoA + CO2 + NADH (EC 1.2.1.25)
   no enzyme is linked to this step in the database
3. isovaleryl-CoA + an oxidized electron-transfer flavoprotein + H+ => 3-methylcrotonyl-CoA + a reduced electron-transfer flavoprotein (EC 1.3.8.4)
   enzyme: isovaleryl-CoA dehydrogenase, encoded by SSPON.07G0014420-1A, SSPON.07G0014420-2C
4. 3-methylcrotonyl-CoA + hydrogen carbonate + ATP => 3-methylglutaconyl-CoA + ADP + phosphate + H+ (EC 6.4.1.4)
   enzyme: 3-methylcrotonyl-CoA carboxylase, encoded by SSPON.02G0030710-1A, SSPON.06G0006280-1A, SSPON.02G0030710-2B, SSPON.06G0029340-1C, SSPON.06G0029340-2D, SSPON.02G0053730-1C, SSPON.02G0030710-3D
5. H2O + 3-methylglutaconyl-CoA => (S)-3-hydroxy-3-methylglutaryl-CoA (EC 4.2.1.18)
   enzyme: methylglutaconyl-CoA hydratase, encoded by SSPON.04G0031930-1C, SSPON.04G0031930-2D
6. (S)-3-hydroxy-3-methylglutaryl-CoA => acetoacetate + acetyl-CoA (EC 4.1.3.4)
   enzyme: hydroxymethylglutaryl-CoA lyase, encoded by SSPON.05G0020270-1A, SSPON.05G0020270-2B, SSPON.05G0020270-3D

Genes (29): SSPON.01G0000340-3D, SSPON.01G0057720-1D, SSPON.01G0039460-2D, SSPON.05G0005440-1A, SSPON.02G0008440-1A, SSPON.01G0036410-1B, SSPON.01G0036410-1P, SSPON.01G0039450-1B, SSPON.01G0039460-1B, SSPON.03G0025170-2B, SSPON.01G0000340-2C, SSPON.07G0028030-2C, SSPON.01G0036410-2C, SSPON.01G0039450-2C, SSPON.01G0000340-1A, SSPON.07G0014420-1A, SSPON.07G0014420-2C, SSPON.02G0030710-1A, SSPON.06G0006280-1A, SSPON.02G0030710-2B, SSPON.06G0029340-1C, SSPON.06G0029340-2D, SSPON.02G0053730-1C, SSPON.02G0030710-3D, SSPON.04G0031930-1C, SSPON.04G0031930-2D, SSPON.05G0020270-1A, SSPON.05G0020270-2B, SSPON.05G0020270-3D

Pathway name: L-leucine degradation I

Identifier: LEU-DEG2-PWY
Pathway class: L-leucine Degradation
Evidence in the reference record: computational

Summary (from the reference record of this pathway):
In plants the branched-chain amino acids, leucine, isoleucine and valine, can be broken down. The end products of the catabolic pathways, acetyl-CoA, propionyl-CoA and acetoacetate, enter the TCA cycle to generate energy. The branched-chain amino acids promote their own degradations, but only during seed germination, senescence, or under sugar starvation. It suggests the degradation pathways provide alternative carbon sources for the plant during severe conditions. In addition, the branched-chain amino acids and their derived alpha-keto acids are cytotoxic. Thus the degradation pathways may be an important detoxification mechanism to prevent their build-up. Degradation of the three branched-chain amino acids shares the same enzymes for the initial steps. All the Arabidopsis enzymes for leucine degradation have been detected in mitochondria [PMID 14764908], suggesting a mitochondrial location of the pathway. A few later step enzymes for isoleucine and valine degradation were not detected in this organelle. Rather, they were found in peroxisomes. It is possible that the degradation of isoleucine and valine spans mitochondria and peroxisomes in Arabidopsis [PMID 14764908]. In some other plants including mung bean and sunflower, isolated peroxisomes can convert labeled branched-chain amino acids to propionyl- and acetyl-CoAs. It indicates peroxisomes could be the sole location of branched-chain amino acid degradation pathways in certain species [PMID 16666252, 16667190].
